ADP-L-glycero-beta-D-manno-heptose biosynthesis in Litchfieldella anticariensis FP35 = DSM 16096

Class: Nucleotide-sugar biosynthesis. Proteins placed by automatic annotation (unreviewed entries).

Sub-pathway: ADP-L-glycero-beta-D-manno-heptose from D-glycero-beta-D-manno-heptose 7-phosphate
Step 3 of 4: D-glycero-beta-D-manno-heptose 1-phosphate adenylyltransferase (EC 2.7.7.70); D-glycero-beta-D-manno-heptose-7-phosphate kinase (EC 2.7.1.167). Genes: hldE (L861_12905, S2KJP4)
  D-glycero-beta-D-manno-heptose 1-phosphate + ATP + H(+) = ADP-D-glycero-beta-D-manno-heptose + diphosphate [RHEA:27465]
  D-glycero-beta-D-manno-heptose 7-phosphate + ATP = D-glycero-beta-D-manno-heptose 1,7-bisphosphate + ADP + H(+) [RHEA:27473]
Step 4 of 4: ADP-glyceromanno-heptose 6-epimerase (EC 5.1.3.20). Genes: hldD (L861_12945, S2KYZ0)
  ADP-D-glycero-beta-D-manno-heptose = ADP-L-glycero-beta-D-manno-heptose [RHEA:17577]
